Enzyme classification > EC_1 oxidoreductases > EC_1.3 oxidoreductase acting on CH-CH group of donor
Vaccinium macrocarpon, MapMan bin assignment (PLAZA 5.0)

Identifier: 50.1.3
Parent bin: Enzyme classification > EC_1 oxidoreductases

Genes assigned to this bin (49):
- vmacro21654
- vmacro21657
- vmacro01700
- vmacro01178
- vmacro00771
- vmacro20010
- vmacro00715
- vmacro20123
- vmacro06823
- vmacro12760
- vmacro00716
- vmacro20555
- vmacro21659
- vmacro10338
- vmacro10337
- vmacro06822
- vmacro01702
- vmacro05004
- vmacro21656
- vmacro22492
- vmacro17483
- vmacro01703
- vmacro06824
- vmacro06969
- vmacro06663
- vmacro21653
- vmacro15993
- vmacro08365
- vmacro02201
- vmacro14220
- vmacro12168
- vmacro21658
- vmacro13644
- vmacro21797
- vmacro22278
- vmacro10339
- vmacro05939
- vmacro09335
- vmacro10341
- vmacro21655
- vmacro06874
- vmacro21319
- vmacro12167
- vmacro18246
- vmacro02200
- vmacro15994
- vmacro06821
- vmacro01701
- vmacro06873
